Regulon: AA21G00315 targets
Species: Aethionema arabicum
Database: PlantRegMap
Method: promoter motif matches that lie in conserved elements or pass the FunTFBS conservation filter

Targets with a functional binding site (FunTFBS) (3):
AA12G00172, AA26G00227, AA97G00016

Targets with a motif in a conserved element (22):
AA10G00198, AA113G00011, AA123G00093, AA13G00078, AA15G00018, AA19G00315, AA22G00042, AA26G00169, AA26G00482, AA29G00293, AA32G00616, AA32G00882, AA32G00912, AA35G00038, AA38G00006, AA40G00633, AA53G00430, AA53G00583, AA54G00150, AA61G00392, AA75G00018, AA93G00095
